# Butanoate metabolism - Bacteroides faecium
KEGG pathway bfc00650
Organism: Bacteroides faecium (Prokaryotes > Bacteria > Bacteroidota > Bacteroides)
Projected from a reference pathway through KEGG orthologs, so not all of it need apply to this organism.
Class: Metabolism > Carbohydrate metabolism

[Reactions]
* L-Glutamate => 4-Aminobutanoate. L-Glutamate <=> 4-Aminobutanoate + CO2 (R00261, EC 4.1.1.15). Catalysed by glutamate decarboxylase: BacF7301_01795.
* Succinate <=> Fumarate. Quinone + Succinate <=> Hydroquinone + Fumarate (R02164, EC 1.3.5.1). Catalysed by succinate dehydrogenase flavoprotein subunit: BacF7301_04050; succinate dehydrogenase iron-sulfur subunit: BacF7301_04055; succinate dehydrogenase cytochrome b subunit: BacF7301_04045.
* Pyruvate => Acetyl-CoA. Acetyl-CoA + Formate <=> CoA + Pyruvate (R00212, EC 2.3.1.54). Catalysed by formate C-acetyltransferase: pflB (BacF7301_14360).
* Pyruvate => (S)-2-Acetolactate. (S)-2-Acetolactate + CO2 <=> 2 Pyruvate (R00226, EC 2.2.1.6). Catalysed by acetolactate synthase I/II/III large subunit: ilvB (BacF7301_25395); acetolactate synthase I/III small subunit: ilvN (BacF7301_25390).
* Pyruvate => Acetyl-CoA. 2 Reduced ferredoxin + Acetyl-CoA + CO2 + 2 H+ <=> 2 Oxidized ferredoxin + Pyruvate + CoA (R01196, EC 1.2.7.1, 1.2.7.11). Catalysed by 2-oxoglutarate/2-oxoacid ferredoxin oxidoreductase subunit alpha: BacF7301_03170, BacF7301_15380; 2-oxoglutarate/2-oxoacid ferredoxin oxidoreductase subunit beta: BacF7301_03175, BacF7301_15370; pyruvate-ferredoxin/flavodoxin oxidoreductase: nifJ (BacF7301_23620).
* Butanoyl-CoA <=> Butanoylphosphate. Butanoyl-CoA + Orthophosphate <=> CoA + Butanoylphosphate (R01174, EC 2.3.1.19). Catalysed by phosphate butyryltransferase: BacF7301_01680.
* Butanoic acid <=> Butanoylphosphate. ATP + Butanoic acid <=> ADP + Butanoylphosphate (R01688, EC 2.7.2.7). Catalysed by butyrate kinase: buk (BacF7301_01685).
* Glutaconyl-1-CoA => Crotonoyl-CoA. Glutaconyl-1-CoA <=> Crotonoyl-CoA + CO2 (R03028, EC 1.3.8.6, 7.2.4.5). Catalysed by carboxybiotin decarboxylase: BacF7301_11940, BacF7301_23460, BacF7301_23500; glutaconyl-CoA/methylmalonyl-CoA decarboxylase subunit gamma: BacF7301_23455.
